Organism: Hordeum vulgare subsp. vulgare
Source: BarleyCyc enzyme list, placed on PMN pathways by enzyme name (computationally predicted pathway/genome database)

Reactions in order:
1. L-aspartate + IMP + GTP => adenylosuccinate + phosphate + GDP + 2 H+ (EC 6.3.4.4)
   enzyme: adenylosuccinate synthetase, encoded by HORVU.MOREX.r3.4HG0404110, HORVU.MOREX.r3.4HG0335760
2. adenylosuccinate => AMP + fumarate (EC 4.3.2.2)
   enzyme: adenylosuccinate lyase, encoded by HORVU.MOREX.r3.4HG0381360
3. ATP + AMP <=> 2 ADP (EC 2.7.4.3)
   enzyme: adenylate kinase, encoded by HORVU.MOREX.r3.4HG0410200, HORVU.MOREX.r3.6HG0550380, HORVU.MOREX.r3.6HG0551710, HORVU.MOREX.r3.7HG0704160, HORVU.MOREX.r3.7HG0706290, HORVU.MOREX.r3.7HG0720840, HORVU.MOREX.r3.5HG0452570, HORVU.MOREX.r3.2HG0211670

Genes (11): HORVU.MOREX.r3.4HG0404110, HORVU.MOREX.r3.4HG0335760, HORVU.MOREX.r3.4HG0381360, HORVU.MOREX.r3.4HG0410200, HORVU.MOREX.r3.6HG0550380, HORVU.MOREX.r3.6HG0551710, HORVU.MOREX.r3.7HG0704160, HORVU.MOREX.r3.7HG0706290, HORVU.MOREX.r3.7HG0720840, HORVU.MOREX.r3.5HG0452570, HORVU.MOREX.r3.2HG0211670

This is the pathway adenosine ribonucleotides de novo biosynthesis

Identifier: PWY-7219
Pathway class: Purine Riboucleotide De Novo Biosynthesis
Part of: superpathway of purine nucleotides de novo biosynthesis I; superpathway of adenosine nucleotides de novo biosynthesis I
Linked pathways: IMP -> Inosine-5'-phosphate Biosynthesis; L-aspartate -> L-aspartate biosynthesis; ADP -> ATP biosynthesis -> adenosine deoxyribonucleotides de novo biosynthesis I
Evidence in the reference record: experimental

Summary (from the reference record of this pathway):
The first purine nucleotide that is synthesized de novo is IMP (IMP). IMP is converted to adenylo-succinate by the enzyme adenylosuccinate synthetase, and the later is converted to the first adenosine nucleotide, AMP (AMP), by the action of adenylosuccinate lyase. AMP is phosphorylated to ADP and subsequently to ATP. The first reaction is catalyzed by adenylate kinase. Reactions that convert ADP to ATP are numerous and found in multiple pathways, including fueling pathways such as anaerobic respiration, TCA-cycle based aerobic respiration, fermentation, and glycolysis. However, a major source for this conversion is the ATP synthase complex, which is membrane bound and utilizes the proton gradient across membranes to phosphorylate ADP. This is the reaction depicted in this pathway. ADP can also be converted to the deoxy form. In bacterial systems genetic studies indicate that the majority of de novo purine biosynthetic genes are unlinked but may act as a single unit of regulation controlled by the `purR' repressor protein [PMID 2404765].
